# Nitrogen metabolism - Carettochelys insculpta (pitted-shelled turtle)
KEGG pathway ciz00910
Organism: Carettochelys insculpta (pitted-shelled turtle) (Eukaryotes > Animals > Reptiles > Testudines)
Genes are placed on KEGG's reference pathway by orthology. The organism may not use every step.
Only part of this genome's gene assignments is listed here.
Class: Metabolism > Energy metabolism

[Reactions]
* Ammonia => Carbamoyl phosphate. 2 ATP + Ammonia + CO2 + H2O <=> 2 ADP + Orthophosphate + Carbamoyl phosphate (R00149, EC 6.3.4.16). Catalysed by carbamoyl-phosphate synthase (ammonia): CPS1 (142016693).
* Ammonia => L-Glutamine. ATP + L-Glutamate + Ammonia <=> ADP + Orthophosphate + L-Glutamine (R00253, EC 6.3.1.2). Catalysed by glutamine synthetase: GLUL (142017459), 142023858.
* L-Glutamate <=> Ammonia. L-Glutamate + NAD+ + H2O <=> 2-Oxoglutarate + Ammonia + NADH + H+ (R00243, EC 1.4.1.3). Catalysed by glutamate dehydrogenase (NAD(P)+): GLUD1 (142016042), 142021069.
* L-Glutamate <=> Ammonia. L-Glutamate + NADP+ + H2O <=> 2-Oxoglutarate + Ammonia + NADPH + H+ (R00248, EC 1.4.1.3). Catalysed by glutamate dehydrogenase (NAD(P)+): GLUD1, 142021069.
* CO2 => HCO3-. HCO3- + H+ <=> CO2 + H2O (R10092, EC 4.2.1.1). Catalysed by carbonic anhydrase: CA14 (142003536), 142008505, 142008506, CA1 (142008507), CA8 (142008548), 142009244, 142013279, 142013287, CA7 (142020598), CA5A (142020937), 142022559, CA6 (142025590); carbonic anhydrase 2: 142009243; carbonic anhydrase 4: 142014952, CA4 (142023175).
